MapMan bin: DNA damage response > DNA damage sensing and signalling
Species: Marchantia polymorpha
Database: MapMan bin assignment (MapMan store resource 538)
Identifier: 14.1
Parent bin: DNA damage response
Child terms with annotated genes: DNA damage response > DNA damage sensing and signalling > ATM pathway (3); DNA damage response > DNA damage sensing and signalling > ATR pathway (7)

DNA damage response > DNA damage sensing and signalling > ATM pathway (3):
mapoly0023s0117 mapoly0027s0186 mapoly0081s0051

DNA damage response > DNA damage sensing and signalling > ATR pathway (7):
mapoly0004s0213 mapoly0016s0037 mapoly0026s0077 mapoly0078s0014 mapoly0090s0026 mapoly0097s0033 mapoly0158s0032
